rosmarinic acid biosynthesis II

Organism: Mimulus guttatus
Source: MguttatusCyc enzyme list, placed on PMN pathways by enzyme name (computationally predicted pathway/genome database)

Reaction steps:
1. 5,6,7,8-tetrahydrobiopterin + L-tyrosine + dioxygen => L-dopa + 4a-hydroxy-L-erythro-5,6,7,8-tetrahydrobiopterin (EC 1.14.16.2; TYROSINE-3-MONOOXYGENASE-RXN)
   no enzyme is linked to this step in the database
2. L-dopa + 2-oxoglutarate <=> 3-(3,4-dihydroxyphenyl)pyruvate + L-glutamate (EC 2.6.1.49; 2.6.1.49-RXN)
   no enzyme is linked to this step in the database
3. 3-(3,4-dihydroxyphenyl)pyruvate + NAD(P)H + H+ => (R)-3-(3,4-dihydroxyphenyl)lactate + NAD(P)+ (EC 1.1.1.237; RXN-7632)
   enzyme: hydroxyphenyllactate dehydrogenase, encoded by Migut.I00945, Migut.I00946, Migut.D01019
4. (R)-3-(3,4-dihydroxyphenyl)lactate + (E)-caffeoyl-CoA => rosmarinate + coenzyme A (EC 2.3.1.140; RXN-7633)
   enzyme: rosmarinic acid synthase, encoded by Migut.K00020

Genes (4): Migut.I00945, Migut.I00946, Migut.D01019, Migut.K00020

Identifier: PWY-5049
Pathway class: Rosmarinate Biosynthesis
Part of: superpathway of rosmarinic acid biosynthesis
Evidence in the reference record: computational

Summary (from the reference record of this pathway):
General background: Rosmarinic acid (RA) is an ester of caffeic acid and 3,4-dihydrophenyllactic acid and is widely spread in species of the Lamiaceae and Boraginaceae [PMID 12482446] but also occurs in lower plants such as ferns and hornworts [PMID 12721853]. RA biosynthesis has been first investigated in Mentha arvense and Mentha piperita [PMID 5484678] confirming the involvement of two parallel pathways for the making of rosmarinic acid. The metabolic origin for the formation of the two crucial compounds coumaroyl-CoA and 4-hydroxyphenyllactate was identified as L-phenylalanine and L-tyrosine, respectively. Further research led to the clarification of the biosynthetic route in Coleus blumei (syn. Solenostemon scutellarioides) [PMID 12482446]. About the pathway: The most experimental support for the RA biosynthesis has been obtained from species of the Lamiaceae family (Coleus blumei, Anchusa officinalis) elucidating the detailed enzymatic steps resulting in the formation of RA (rosmarinic acid biosynthesis I). However, several enzymes of this pathway possess the ability to convert different substrates with comparable efficiency indicating that the production of rosmarinic acid may also be accomplished via a pathway variant (this pathway). Two crucial steps in the RA biosynthetic route comprise the reduction of 4-hydroxyphenylpyruvate to 4-hydroxyphenyllactate (hydroxyphenylpyruvate reductase - [PMID 15284489]) and the subsequent connection of this RA intermediate with coumaroyl-CoA in a transesterification reaction catalyzed by rosmarinic acid synthase. In addition to their usual monohydroxylated substrates both enzymes convert readily the corresponding dihydroxylated substrates to 3,4-dihydroxyphenyllactic acid (DHPL) [PMID 15284489]and rosmarinic acid, respectively. The enzyme catalyzing the entry step into this potential pathway is tyrosine hydroxylase (EC 1.14.16.2) and has been purified from Portulaca grandiflora. The formation of L-3,4-dihydroxyphenylalanine (DOPA) can also be accomplished by the action of polyphenol oxidases (EC 1.10.3.1) (e.g. [PMID 7948897]). The following reaction (transamination to 3,4-dihydroxypyruvate) has been found to be occurring in animals and bacteria but remains to be validated for plants. It is not known precisely at what stage in the rosmarinic acid biosynthesis the two hydroxygroups in the 3- and 3'-position of the phenolic rings are introduced. At present the depicted pathway can not be ruled out but it is more likely that the major biogenesis of RA proceeds via the pathway described in rosmarinic acid biosynthesis I.
